EMBL GEMs Bacillus korlensis NBRC 107688: Amino Acid Metabolism
Organism: Bacillus korlensis NBRC 107688
4 reactions and 4 genes.
The model file names no subsystems; reactions are grouped by the subsystem or pathway that their identifiers have in BiGG, VMH, KEGG or MetaCyc, so a group may be only a fragment of its pathway.

- L-Alanine + H2O + Nicotinamide adenine dinucleotide -> H+ + Nicotinamide adenine dinucleotide - reduced + Ammonium + Pyruvate in the cytosol. L-alanine dehydrogenase (EC 1.4.1.1), encoded by WP_066048660.1 or WP_066050441.1.
- 2-Oxoglutarate + L-Glutamine + 2 H+ + Ferredoxin (reduced form 4:2) -> 2 L-Glutamate + Ferredoxin (oxidized form 4:2) in the cytosol. Glutamate synthase (Ferredoxin), encoded by WP_066060071.1.
- N2-Acetyl-L-ornithine + L-Glutamate <-> N-Acetyl-L-glutamate + Ornithine in the cytosol. Ornithine transacetylase (EC 2.3.1.35), encoded by WP_066059023.1.
- Glyceraldehyde 3-phosphate + L-Glutamine + Alpha-D-Ribose 5-phosphate -> L-Glutamate + H+ + 3 H2O + Phosphate + Pyridoxal 5'-phosphate in the cytosol. Pyridoxal-5-phosphate synthase, no gene assigned.

Genes: WP_066048660.1, WP_066050441.1, WP_066060071.1, WP_066059023.1